Path2Models BMID000000140753: Glycerolipid metabolism
Organism: Aspergillus flavus (strain ATCC 200026 / FGSC A1120 / NRRL 3357 / JCM 12722 / SRRC 167)
15 reactions and 22 genes.
The model assigns no subsystems; reactions are grouped by the KEGG pathway of their KEGG reaction, so a group may be only a fragment of its pathway. Arrows are two-way because the pipeline did not curate directions.

1. ATP:(R)-glycerate 3-phosphotransferase, EC 2.7.1.31
   H(+) + 3-phospho-D-glycerate + ADP ⇌ D-glycerate + ATP  (intracellular)
   Genes: AFLA_041570

2. D-Glyceraldehyde:NAD+ oxidoreductase, EC 1.2.1.3
   H2O + D-glyceraldehyde + NAD(+) ⇌ 2 H(+) + NADH(2-) + D-glycerate  (intracellular)
   Genes: AFLA_057740 or AFLA_108790

3. ATP:glycerone phosphotransferase, EC 2.7.1.29
   H(+) + ADP + glycerone phosphate ⇌ ATP + glycerone  (intracellular)
   Genes: AFLA_093790

4. Glycerol:NADP+ oxidoreductase, EC 1.1.1.1, 1.1.1.2, 1.1.1.21, 1.1.1.72
   H(+) + D-glyceraldehyde + NADPH ⇌ NADP(+) + alditol  (intracellular)
   Genes: AFLA_030660

5. sn-glycerol-3-phosphate phosphohydrolase, EC 3.1.3.21
   H2O + sn-glycerol 3-phosphate(2-) ⇌ alditol + phosphate  (intracellular)
   Genes: AFLA_069110 or AFLA_027530 or AFLA_128100

6. ATP:glycerol 3-phosphotransferase, EC 2.7.1.30
   H(+) + sn-glycerol 3-phosphate(2-) + ADP ⇌ ATP + alditol  (intracellular)
   Genes: AFLA_027530 or AFLA_128100 or AFLA_069110

7. Digalactosyl-diacylglycerol galactohydrolase, EC 3.2.1.22
   3-[alpha-D-galactosyl-(1->6)-beta-D-galactosyl]-1,2-diacyl-sn-glycerol + H2O ⇌ D-galactopyranose + 1,2-diacyl-3-beta-D-galactosyl-sn-glycerol  (intracellular)
   Genes: AFLA_025300 or AFLA_074520 or AFLA_121730

8. Phospholipid:1,2-diacyl-sn-glycerol O-acyltransferase, EC 2.3.1.158
   H(+) + phospholipid derivative + 1,2-diacyl-sn-glycerol ⇌ a triacylglycerol + monoacylglycerol phosphate  (intracellular)
   Genes: AFLA_033060

9. triacylglycerol acylhydrolase, EC 3.1.1.3, 3.1.1.34, 3.1.1.79
   H2O + a triacylglycerol ⇌ H(+) + 1,2-diacyl-sn-glycerol + fatty acid anion  (intracellular)
   Genes: AFLA_071200 or AFLA_088380 or AFLA_111240 or AFLA_046610

10. acyl-CoA:1,2-diacyl-sn-glycerol O-acyltransferase, EC 2.3.1.20
   CoA + a triacylglycerol ⇌ acyl-CoA + 1,2-diacyl-sn-glycerol  (intracellular)
   Genes: AFLA_046610 or AFLA_071200 or AFLA_088380 or AFLA_111240

11. 1,2-diacyl-sn-glycerol 3-phosphate phosphohydrolase, EC 3.1.3.4, 3.1.3.81
   1,2-diacyl-sn-glycerol + phosphate ⇌ a 1,2-diacylglycerol-3-phosphate + H2O  (intracellular)
   Genes: AFLA_033350 or AFLA_020560

12. acyl-CoA:1-acyl-sn-glycerol-3-phosphate 2-O-acyltransferase, EC 2.3.1.51
   a 1,2-diacylglycerol-3-phosphate + CoA ⇌ 1-acyl-sn-glycerol 3-phosphate + acyl-CoA  (intracellular)
   Genes: AFLA_046420 or AFLA_055110 or AFLA_111240

13. acyl-CoA:sn-glycerol-3-phosphate 1-O-acyltransferase, EC 2.3.1.15
   CoA + 1-acyl-sn-glycerol 3-phosphate ⇌ acyl-CoA + sn-glycerol 3-phosphate(2-)  (intracellular)
   Genes: AFLA_027370 or AFLA_062900

14. ATP:1,2-diacylglycerol 3-phosphotransferase, EC 2.7.1.107
   H(+) + a 1,2-diacylglycerol-3-phosphate + ADP ⇌ ATP + 1,2-diacyl-sn-glycerol  (intracellular)
   Genes: AFLA_020560 or AFLA_033350

15. 1,2-diacyl-sn-glycerol acylhydrolase, EC 3.1.1.-, 3.1.1.3, 3.1.1.79
   H2O + 1,2-diacyl-sn-glycerol ⇌ H(+) + a monoacylglycerol + fatty acid anion  (intracellular)
   Genes: AFLA_071200 or AFLA_088380 or AFLA_111240

Genes: AFLA_041570, AFLA_033060, AFLA_071200, AFLA_088380, AFLA_111240, AFLA_046610, AFLA_033350, AFLA_020560, AFLA_046420, AFLA_055110, AFLA_027370, AFLA_062900, AFLA_093790, AFLA_069110, AFLA_027530, AFLA_128100, AFLA_057740, AFLA_108790, AFLA_030660, AFLA_025300, AFLA_074520, AFLA_121730